Organism: Thermophilibacter immobilis. Proteins placed by automatic annotation (unreviewed entries).

Sub-pathway: L-histidine from 5-phospho-alpha-D-ribose 1-diphosphate
Step 1 of 9: ATP phosphoribosyltransferase (EC 2.4.2.17). Genes: hisG (INP52_03455, A0A7S7M9K5)
  1-(5-phospho-beta-D-ribosyl)-ATP + diphosphate = 5-phospho-alpha-D-ribose 1-diphosphate + ATP [RHEA:18473]
Step 2 of 9: phosphoribosyl-ATP diphosphatase (EC 3.6.1.31). Genes: hisE (INP52_03500, A0A7S7RV45)
  1-(5-phospho-beta-D-ribosyl)-ATP + H2O = 1-(5-phospho-beta-D-ribosyl)-5'-AMP + diphosphate + H(+) [RHEA:22828]
Step 3 of 9: phosphoribosyl-AMP cyclohydrolase (EC 3.5.4.19); phosphoribosyl-ATP diphosphatase (EC 3.6.1.31). Genes: hisI (INP52_03495, A0A7S7M9P2)
  1-(5-phospho-beta-D-ribosyl)-5'-AMP + H2O = 1-(5-phospho-beta-D-ribosyl)-5-[(5-phospho-beta-D-ribosylamino)methylideneamino]imidazole-4-carboxamide [RHEA:20049]
  1-(5-phospho-beta-D-ribosyl)-ATP + H2O = 1-(5-phospho-beta-D-ribosyl)-5'-AMP + diphosphate + H(+) [RHEA:22828]
Step 4 of 9: 1-(5-phosphoribosyl)-5-[(5-phosphoribosylamino)methylideneamino]imidazole-4-carboxamide isomerase (EC 5.3.1.16). Genes: hisA (INP52_03480, A0A7S7M9P7)
  1-(5-phospho-beta-D-ribosyl)-5-[(5-phospho-beta-D-ribosylamino)methylideneamino]imidazole-4-carboxamide = 5-[(5-phospho-1-deoxy-D-ribulos-1-ylimino)methylamino]-1-(5-phospho-beta-D-ribosyl)imidazole-4-carboxamide [RHEA:15469]
Step 5 of 9: imidazole glycerol-phosphate synthase (EC 4.3.2.10). Genes: hisF (INP52_03485, A0A7S7M9L4)
  5-[(5-phospho-1-deoxy-D-ribulos-1-ylimino)methylamino]-1-(5-phospho-beta-D-ribosyl)imidazole-4-carboxamide + L-glutamine = D-erythro-1-(imidazol-4-yl)glycerol 3-phosphate + 5-amino-1-(5-phospho-beta-D-ribosyl)imidazole-4-carboxamide + L-glutamate + H(+) [RHEA:24793]
Step 5 of 9: imidazole glycerol-phosphate synthase (EC 4.3.2.10); glutaminase (EC 3.5.1.2). Genes: hisH (INP52_03475, A0A7S7M9L6)
  5-[(5-phospho-1-deoxy-D-ribulos-1-ylimino)methylamino]-1-(5-phospho-beta-D-ribosyl)imidazole-4-carboxamide + L-glutamine = D-erythro-1-(imidazol-4-yl)glycerol 3-phosphate + 5-amino-1-(5-phospho-beta-D-ribosyl)imidazole-4-carboxamide + L-glutamate + H(+) [RHEA:24793]
  L-glutamine + H2O = L-glutamate + NH4(+) [RHEA:15889]
Step 6 of 9: imidazoleglycerol-phosphate dehydratase (EC 4.2.1.19). Genes: hisB (INP52_03470, A0A7S7M9L0)
  D-erythro-1-(imidazol-4-yl)glycerol 3-phosphate = 3-(imidazol-4-yl)-2-oxopropyl phosphate + H2O [RHEA:11040]
Step 7 of 9: histidinol-phosphate transaminase (EC 2.6.1.9). Genes: hisC (INP52_03465, A0A7S7MBA7)
  L-histidinol phosphate + 2-oxoglutarate = 3-(imidazol-4-yl)-2-oxopropyl phosphate + L-glutamate [RHEA:23744]
Step 8 of 9: histidinol-phosphatase (EC 3.1.3.15). Genes: INP52_03490 (A0A7S7M9U9)
  L-histidinol phosphate + H2O = L-histidinol + phosphate [RHEA:14465]
Step 9 of 9: histidinol dehydrogenase (EC 1.1.1.23). Genes: hisD (INP52_03460, A0A7S7MA37)
  L-histidinol + 2 NAD(+) + H2O = L-histidine + 2 NADH + 3 H(+) [RHEA:20641]

Pathway: L-histidine biosynthesis (amino-acid biosynthesis) in Thermophilibacter immobilis.
